Viral life cycle - HIV-1 - Dickeya dianthicola
KEGG pathway ddq03250
Organism: Dickeya dianthicola (Prokaryotes > Bacteria > Enterobacteria > Dickeya)
Projected from a reference pathway through KEGG orthologs, so not all of it need apply to this organism.
Class: Genetic Information Processing > Information processing in viruses

[Genes]
- DDI_3901: peptidyl-prolyl cis-trans isomerase A (cyclophilin A) [K03767; EC 5.2.1.8]
